Organism: Amborella trichopoda
Source: MapMan bin assignment (PLAZA 5.0)

Genes assigned to this bin (1):
- ATR0589G056

MapMan bin: Photosynthesis > photophosphorylation > linear electron flow > ferredoxin-NADP reductase (FNR) activity > FNR membrane-tethering > FNR-recruitment protein (TROL)
Identifier: 1.1.5.2.2.1
Parent bin: Photosynthesis > photophosphorylation > linear electron flow > ferredoxin-NADP reductase (FNR) activity > FNR membrane-tethering
